Progesterone-mediated oocyte maturation - Athene noctua (little owl)
KEGG pathway anoc04914
Organism: Athene noctua (little owl) (Eukaryotes > Animals > Birds > Strigiformes)
Projected from a reference pathway through KEGG orthologs, so not all of it need apply to this organism.
Only part of this genome's gene assignments is listed here.
Class: Organismal Systems > Endocrine system

Xenopus oocytes are naturally arrested at G2 of meiosis I. Exposure to either insulin/IGF-1 or the steroid hormone progesterone breaks this arrest and induces resumption of the two meiotic division cycles and maturation of the oocyte into a mature, fertilizable egg. This process is termed oocyte maturation. The transition is accompanied by an increase in maturation promoting factor (MPF or Cdc2/cyclin B) which precedes germinal vesicle breakdown (GVBD). Most reports point towards the Mos-MEK1-ERK2 pathway [where ERK is an extracellular signal-related protein kinase, MEK is a MAPK/ERK kinase and Mos is a p42(MAPK) activator] and the polo-like kinase/CDC25 pathway as responsible for the activation of MPF in meiosis, most likely triggered by a decrease in cAMP.

[Interactions and regulation (reference wiring, genes placed by orthology)]
* SPDYA activates CDK1 and CDK2.
* Progesterone activates PGR.
* PGR activates PIK3CB group (PIK3CB, PIK3CA, PIK3CD, PIK3R3, PIK3R2, PIK3R1) and MAPK10 group (MAPK10, MAPK8, MAPK9, MAPK11, MAPK12, MAPK13, MAPK14).
* GNAI1/GNAI2/GNAI3 inhibits ADCY1 group (ADCY1, ADCY2, ADCY3, ADCY5, ADCY6, ADCY7, ADCY8, ADCY9).
* ADCY1 group is linked to PRKACB/141972081 [PKA] via 3',5'-Cyclic AMP.
* MOS activates MAP2K1 by phosphorylation.
* MAP2K1 activates MAPK1 by phosphorylation.
* MAPK1 activates RPS6KA2 group (RPS6KA2, RPS6KA3, RPS6KA6, RPS6KA1) by phosphorylation.
* RPS6KA2 group activates BUB1 by phosphorylation.
* BUB1 acts indirectly on MAD2L1/MAD2L2.
* MAD2L1/MAD2L2 inhibits FZR1.
* FZR1 acts indirectly on ANAPC1 group (ANAPC1, ANAPC2, CDC27, ANAPC5, CDC16, ANAPC7, CDC23, ANAPC10, ANAPC11, CDC26, ANAPC13, ANAPC15, ANAPC16).
* PLK1 activates CDC25B/CDC25A by phosphorylation.
* CDC25B/CDC25A activates CDK1 by dephosphorylation.
* INS activates IGF1R.
* IGF1R acts indirectly on PIK3CB group and KRAS.
* PIK3CB group is linked to AKT3/AKT1/AKT2 via Phosphatidylinositol-3,4,5-trisphosphate/1-Phosphatidyl-1D-myo-inositol 3,4-bisphosphate.
* KRAS activates BRAF/RAF1.
* IGF1 activates IGF1R.

[Genes]
* PIK3CB (141963185): phosphatidylinositol-4,5-bisphosphate 3-kinase catalytic subunit alpha/beta/delta [K00922; EC 2.7.1.153]
* PIK3CA (141963284): phosphatidylinositol-4,5-bisphosphate 3-kinase catalytic subunit alpha/beta/delta [K00922; EC 2.7.1.153]
* PIK3CD (141969369): phosphatidylinositol-4,5-bisphosphate 3-kinase catalytic subunit alpha/beta/delta [K00922; EC 2.7.1.153]
* CDK1 (141968981): cyclin-dependent kinase 1 [K02087; EC 2.7.11.22, 2.7.11.23]
* BUB1 (141957851): checkpoint serine/threonine-protein kinase [K02178; EC 2.7.11.1]
* CDK2 (141972019): cyclin-dependent kinase 2 [K02206; EC 2.7.11.22]
* MAD2L1 (141960186): mitotic spindle assembly checkpoint protein MAD2 [K02537]
* CPEB2 (141960019): cytoplasmic polyadenylation element-binding protein [K02602]
* CPEB3 (141961015): cytoplasmic polyadenylation element-binding protein [K02602]
* CPEB4 (141965096): cytoplasmic polyadenylation element-binding protein [K02602]
* CPEB1 (141965347): cytoplasmic polyadenylation element-binding protein [K02602]
* PIK3R3 (141960591): phosphoinositide-3-kinase regulatory subunit alpha/beta/delta [K02649]
* PIK3R2 (141970860): phosphoinositide-3-kinase regulatory subunit alpha/beta/delta [K02649]
* PIK3R1 (141973131): phosphoinositide-3-kinase regulatory subunit alpha/beta/delta [K02649]
* ANAPC1 (141963386): anaphase-promoting complex subunit 1 [K03348]
* ANAPC2 (141968814): anaphase-promoting complex subunit 2 [K03349]
* CDC27 (141970303): anaphase-promoting complex subunit 3 [K03350]
* ANAPC5 (141967342): anaphase-promoting complex subunit 5 [K03352]
* CDC16 (141972605): anaphase-promoting complex subunit 6 [K03353]
* ANAPC7 (141967295): anaphase-promoting complex subunit 7 [K03354]
* CDC23 (141965014): anaphase-promoting complex subunit 8 [K03355]
* ANAPC10 (141960142): anaphase-promoting complex subunit 10 [K03357]
* ANAPC11 (141967823): anaphase-promoting complex subunit 11 [K03358]
* CDC26 (141968639): anaphase-promoting complex subunit 12 [K03359]
* FZR1 (141970987): cell division cycle 20-like protein 1, cofactor of APC complex [K03364]
* PRKACB (141960651): protein kinase A [K04345; EC 2.7.11.11]
* 141972081: protein kinase A [K04345; EC 2.7.11.11]
* BRAF (141958942): B-Raf proto-oncogene serine/threonine-protein kinase [K04365; EC 2.7.11.1]
* RAF1 (141964256): RAF proto-oncogene serine/threonine-protein kinase [K04366; EC 2.7.11.1]
* MOS (141956864): proto-oncogene serine/threonine-protein kinase mos [K04367; EC 2.7.11.1]
* MAP2K1 (141965565): mitogen-activated protein kinase kinase 1 [K04368; EC 2.7.12.2]
* MAPK1 (141967616): mitogen-activated protein kinase 1/3 [K04371; EC 2.7.11.24]
* RPS6KA2 (141956274): ribosomal protein S6 kinase alpha-1/2/3/6 [K04373; EC 2.7.11.1]
* RPS6KA3 (141960540): ribosomal protein S6 kinase alpha-1/2/3/6 [K04373; EC 2.7.11.1]
* RPS6KA6 (141964745): ribosomal protein S6 kinase alpha-1/2/3/6 [K04373; EC 2.7.11.1]
* RPS6KA1 (141969810): ribosomal protein S6 kinase alpha-1/2/3/6 [K04373; EC 2.7.11.1]
* MAPK10 (141960126): mitogen-activated protein kinase 8/9/10 (c-Jun N-terminal kinase) [K04440; EC 2.7.11.24]
* MAPK8 (141960973): mitogen-activated protein kinase 8/9/10 (c-Jun N-terminal kinase) [K04440; EC 2.7.11.24]
* MAPK9 (141965262): mitogen-activated protein kinase 8/9/10 (c-Jun N-terminal kinase) [K04440; EC 2.7.11.24]
* MAPK11 (141959339): p38 MAP kinase [K04441; EC 2.7.11.24]
* MAPK12 (141959340): p38 MAP kinase [K04441; EC 2.7.11.24]
* MAPK13 (141969452): p38 MAP kinase [K04441; EC 2.7.11.24]
* MAPK14 (141969453): p38 MAP kinase [K04441; EC 2.7.11.24]
* AKT3 (141956346): RAC serine/threonine-protein kinase [K04456; EC 2.7.11.1]
* AKT1 (141961664): RAC serine/threonine-protein kinase [K04456; EC 2.7.11.1]
* AKT2 (141974103): RAC serine/threonine-protein kinase [K04456; EC 2.7.11.1]
* INS (141966136): insulin [K04526]
* GNAI1 (141959403): guanine nucleotide-binding protein G(i) subunit alpha [K04630]
* GNAI2 (141964105): guanine nucleotide-binding protein G(i) subunit alpha [K04630]
* GNAI3 (141969719): guanine nucleotide-binding protein G(i) subunit alpha [K04630]
* IGF1R (141965724): insulin-like growth factor 1 receptor [K05087; EC 2.7.10.1]
* IGF1 (141958926): insulin-like growth factor 1 [K05459]
* CDC25B (141959538): M-phase inducer phosphatase 2 [K05866; EC 3.1.3.48]
* CCNA1 (141973370): cyclin-A [K06627]
* PLK1 (141966541): polo-like kinase 1 [K06631; EC 2.7.11.21]
* CDC25A (141957187): M-phase inducer phosphatase 1 [K06645; EC 3.1.3.48]
* KRAS (141959029): GTPase KRas [K07827]
* ADCY1 (141957787): adenylate cyclase 1 [K08041; EC 4.6.1.1]
* ADCY2 (141957642): adenylate cyclase 2 [K08042; EC 4.6.1.1]
* ADCY3 (141955859): adenylate cyclase 3 [K08043; EC 4.6.1.1]
* ADCY5 (141962821): adenylate cyclase 5 [K08045; EC 4.6.1.1]
* ADCY6 (141971980): adenylate cyclase 6 [K08046; EC 4.6.1.1]
* ADCY7 (141963802): adenylate cyclase 7 [K08047; EC 4.6.1.1]
* ADCY8 (141957261): adenylate cyclase 8 [K08048; EC 4.6.1.1]
* ADCY9 (141966641): adenylate cyclase 9 [K08049; EC 4.6.1.1]
* PGR (141973637): progesterone receptor [K08556]
* SPDYA (141956549): speedy [K08694]
* ANAPC13 (141963209): anaphase-promoting complex subunit 13 [K12456]
* MAD2L2 (141969116): mitotic spindle assembly checkpoint protein MAD2B [K13728]
* CCNB2 (141965295): G2/mitotic-specific cyclin-B2 [K21770]
* CCNB3 (141964660): G2/mitotic-specific cyclin-B3 [K21771]
* ANAPC15 (141966594): anaphase-promoting complex subunit 15 [K25228]
* ANAPC16 (141968944): anaphase-promoting complex subunit 16 [K25229]
